# Valine, leucine and isoleucine biosynthesis - Chlamydia pecorum PV3056/3
KEGG pathway cpeo00290
Organism: Chlamydia pecorum PV3056/3 (Prokaryotes > Bacteria > Chlamydiota > Chlamydia)
Genes are placed on KEGG's reference pathway by orthology. The organism may not use every step.
Class: Metabolism > Amino acid metabolism

Reactions:
- 3-Methyl-2-oxobutanoic acid => L-Valine. L-Valine + H2O + NAD+ <=> 3-Methyl-2-oxobutanoic acid + Ammonia + NADH + H+ (R01434, EC 1.4.1.9). Catalysed by leucine dehydrogenase: CPE1_0804.
- (S)-3-Methyl-2-oxopentanoic acid => L-Isoleucine. L-Isoleucine + NAD+ + H2O <=> (S)-3-Methyl-2-oxopentanoic acid + Ammonia + NADH + H+ (R02196, EC 1.4.1.9). Catalysed by leucine dehydrogenase: CPE1_0804.
- L-Leucine <=> 4-Methyl-2-oxopentanoate. L-Leucine + H2O + NAD+ <=> 4-Methyl-2-oxopentanoate + Ammonia + NADH + H+ (R01088, EC 1.4.1.9). Catalysed by leucine dehydrogenase: CPE1_0804.
